A KEGG organism pathway
Organism: Mesoterricola silvestris (Prokaryotes > Bacteria > Acidobacteriota > Mesoterricola)
Projected from a reference pathway through KEGG orthologs, so not all of it need apply to this organism.
Only part of this genome's gene assignments is listed here.

## Reactions
* Chloroacetic acid => Glycolate. Chloroacetic acid + H2O <=> Glycolate + Hydrochloric acid (R05287, EC 3.8.1.2). Catalysed by 2-haloacid dehalogenase: METEAL_17750.

The pathway described above: Chlorocyclohexane and chlorobenzene degradation - Mesoterricola silvestris
KEGG pathway msil00361
Class: Metabolism > Xenobiotics biodegradation and metabolism
